# Cyanoamino acid metabolism - Cupriavidus cauae
KEGG pathway ccax00460
Organism: Cupriavidus cauae (Prokaryotes > Bacteria > Betaproteobacteria > Cupriavidus)
Projected from a reference pathway through KEGG orthologs, so not all of it need apply to this organism.
Class: Metabolism > Metabolism of other amino acids

[Reactions]
* L-Asparagine => L-Aspartate. L-Asparagine + H2O <=> L-Aspartate + Ammonia (R00485, EC 3.5.1.1). Catalysed by L-asparaginase: KZ686_12750, KZ686_18340; L-asparaginase / beta-aspartyl-peptidase: KZ686_16355.
* 3-Cyano-L-alanine => gamma-Glutamyl-beta-cyanoalanine. 3-Cyano-L-alanine + L-Glutamate <=> gamma-Glutamyl-beta-cyanoalanine + H2O (R03970, EC 2.3.2.2). Catalysed by gamma-glutamyltranspeptidase / glutathione hydrolase: ggt (KZ686_07400), ggt (KZ686_15140), ggt (KZ686_20885), KZ686_21890, KZ686_22805, KZ686_23025, KZ686_23085.
* 3-Aminopropiononitrile => gamma-Glutamyl-beta-aminopropiononitrile. 3-Aminopropiononitrile + L-Glutamate <=> gamma-Glutamyl-beta-aminopropiononitrile + H2O (R03971, EC 2.3.2.2). Catalysed by gamma-glutamyltranspeptidase / glutathione hydrolase: ggt, KZ686_21890, KZ686_22805, KZ686_23025, KZ686_23085.
* Glycine <=> L-Serine. 5,10-Methylenetetrahydrofolate + Glycine + H2O <=> Tetrahydrofolate + L-Serine (R00945, EC 2.1.2.1). Catalysed by glycine hydroxymethyltransferase: KZ686_07100.
